NAD(+) biosynthesis in Paenibacillus flagellatus

Class: Cofactor biosynthesis. Proteins placed by automatic annotation (unreviewed entries).

Sub-pathway: iminoaspartate from L-aspartate (oxidase route)
Step 1 of 1: L-aspartate oxidase (EC 1.4.3.16). Genes: nadB (DLM86_30390, A0A2V5JY95), nadB (DLM86_07240, A0A2V5K7T2)
  L-aspartate + O2 = iminosuccinate + H2O2 [RHEA:25876]

Sub-pathway: nicotinate D-ribonucleotide from nicotinate
Step 1 of 1: nicotinate phosphoribosyltransferase (EC 6.3.4.21). Genes: DLM86_24350 (A0A2V5JXR6)
  5-phospho-alpha-D-ribose 1-diphosphate + nicotinate + ATP + H2O = nicotinate beta-D-ribonucleotide + ADP + phosphate + diphosphate [RHEA:36163]

Sub-pathway: quinolinate from iminoaspartate
Step 1 of 1: quinolinate synthase (EC 2.5.1.72). Genes: nadA (DLM86_30385, A0A2V5JYL1)
  iminosuccinate + dihydroxyacetone phosphate = quinolinate + phosphate + 2 H2O + H(+) [RHEA:25888]

Sub-pathway: nicotinate D-ribonucleotide from quinolinate
Step 1 of 1: nicotinate-nucleotide diphosphorylase (carboxylating) (EC 2.4.2.19). Genes: nadC (DLM86_30395, A0A2V5JUB5)
  nicotinate beta-D-ribonucleotide + CO2 + diphosphate = quinolinate + 5-phospho-alpha-D-ribose 1-diphosphate + 2 H(+) [RHEA:12733]

Sub-pathway: deamido-NAD(+) from nicotinate D-ribonucleotide
Step 1 of 1: nicotinate-nucleotide adenylyltransferase (EC 2.7.7.18). Genes: nadD (DLM86_23580, A0A2V5KLZ9)
  nicotinate beta-D-ribonucleotide + ATP + H(+) = deamido-NAD(+) + diphosphate [RHEA:22860]

Sub-pathway: NAD(+) from deamido-NAD(+) (ammonia route)
Step 1 of 1: NAD(+) synthase (EC 6.3.1.5). Genes: nadE (DLM86_28465, A0A2V5JZI7)
  deamido-NAD(+) + NH4(+) + ATP = AMP + diphosphate + NAD(+) + H(+) [RHEA:21188]
